IMP biosynthesis via salvage pathway in Psychroflexus salarius

Class: Purine metabolism. Proteins placed by automatic annotation (unreviewed entries).

Sub-pathway: IMP from hypoxanthine
Step 1 of 1: hypoxanthine phosphoribosyltransferase (EC 2.4.2.8). Genes: SAMN05444278_10446 (A0A1M4VG48)
  IMP + diphosphate = hypoxanthine + 5-phospho-alpha-D-ribose 1-diphosphate [RHEA:17973]
  GMP + diphosphate = guanine + 5-phospho-alpha-D-ribose 1-diphosphate [RHEA:25424]
